AGORA2 Lachnospiraceae nov ERR2230056: Respiration
Organism: Lachnospiraceae nov ERR2230056
4 reactions and 10 genes.
Reactions are grouped by the subsystem they have in other AGORA2 strains.

1. ATP synthase (four protons for one ATP) (ATPS4), EC 3.6.3.14
   ADP [cytoplasm] + 4 proton [extracellular] + hydrogenphosphate [cytoplasm] -> ATP [cytoplasm] + Water [cytoplasm] + 3 proton [cytoplasm]
   Genes: unknown genes and (ERR2230056.contigs.RAST.CDS.1050 or ERR2230056.contigs.RAST.CDS.2176) and unknown gene and ERR2230056.contigs.RAST.CDS.2174 and (ERR2230056.contigs.RAST.CDS.2177 or ERR2230056.contigs.RAST.CDS.1051) and (ERR2230056.contigs.RAST.CDS.2178 or ERR2230056.contigs.RAST.CDS.1052) and unknown gene and (ERR2230056.contigs.RAST.CDS.2175 or ERR2230056.contigs.RAST.CDS.1049)

2. NADH dehydrogenase (menaquinone-8 & 0 protons) (NADH10), EC 1.6.5.3
   proton + Menaquinone 8 + Nicotinamide adenine dinucleotide - reduced -> Menaquinol 8 + Nicotinamide adenine dinucleotide  (cytoplasm)
   Genes: ERR2230056.contigs.RAST.CDS.2273

3. NADH dehydrogenase (ubiquinone-8 ) (NADH5), EC 1.6.5.3
   proton + Nicotinamide adenine dinucleotide - reduced + Ubiquinone-8 -> Nicotinamide adenine dinucleotide + Ubiquinol-8  (cytoplasm)
   Genes: ERR2230056.contigs.RAST.CDS.2273

4. NADH dehydrogenase (demethylmenaquinone-8 & 0 protons) (NADH9), EC 1.6.5.3
   2-Demethylmenaquinone 8 + proton + Nicotinamide adenine dinucleotide - reduced -> 2-Demethylmenaquinol 8 + Nicotinamide adenine dinucleotide  (cytoplasm)
   Genes: ERR2230056.contigs.RAST.CDS.2273

Genes: ERR2230056.contigs.RAST.CDS.1050, ERR2230056.contigs.RAST.CDS.2176, ERR2230056.contigs.RAST.CDS.2174, ERR2230056.contigs.RAST.CDS.2177, ERR2230056.contigs.RAST.CDS.1051, ERR2230056.contigs.RAST.CDS.2178, ERR2230056.contigs.RAST.CDS.1052, ERR2230056.contigs.RAST.CDS.2175, ERR2230056.contigs.RAST.CDS.1049, ERR2230056.contigs.RAST.CDS.2273